# Lipid metabolism > lipid degradation > glycerol metabolism

Organism: Allium sativum
Source: MapMan bin assignment (PLAZA 5.0)

Lipid metabolism > lipid degradation > glycerol metabolism > glycerol-3-phosphatase (1):
- Asa5G04109

Lipid metabolism > lipid degradation > glycerol metabolism > NAD-dependent glycerol-3-phosphate dehydrogenase (8):
Asa5G05390, Asa7G05194, Asa0G03113, Asa2G05602, Asa7G01349, Asa8G02329, Asa2G05601, Asa2G05643

Lipid metabolism > lipid degradation > glycerol metabolism > FAD-dependent glycerol-3-phosphate dehydrogenase (1):
- Asa2G06358

Identifier: 5.7.4
Parent bin: Lipid metabolism > lipid degradation
Child terms with annotated genes: Lipid metabolism > lipid degradation > glycerol metabolism > glycerol-3-phosphatase (1); Lipid metabolism > lipid degradation > glycerol metabolism > NAD-dependent glycerol-3-phosphate dehydrogenase (8); Lipid metabolism > lipid degradation > glycerol metabolism > FAD-dependent glycerol-3-phosphate dehydrogenase (1)
